MapMan bin: DNA damage response > mismatch repair (MMR) > MSH2-x mismatch repair heterodimer components > component MSH7
Species: Phyllostachys edulis
Database: MapMan bin assignment (PLAZA 5.0)
Identifier: 14.7.1.4
Parent bin: DNA damage response > mismatch repair (MMR) > MSH2-x mismatch repair heterodimer components

Genes assigned to this bin (1):
- PH02Gene29628
